L-lysine biosynthesis via DAP pathway in Agromyces ramosus

Class: Amino-acid biosynthesis. Proteins placed by automatic annotation (unreviewed entries).

Sub-pathway: (S)-tetrahydrodipicolinate from L-aspartate
Step 1 of 4: aspartate kinase (EC 2.7.2.4). Genes: EV187_0504 (A0A4Q7MN39)
  L-aspartate + ATP = 4-phospho-L-aspartate + ADP [RHEA:23776]
Step 2 of 4: aspartate-semialdehyde dehydrogenase (EC 1.2.1.11). Genes: asd (EV187_0503, A0A4Q7MKW4)
  L-aspartate 4-semialdehyde + phosphate + NADP(+) = 4-phospho-L-aspartate + NADPH + H(+) [RHEA:24284]
Step 3 of 4: 4-hydroxy-tetrahydrodipicolinate synthase (EC 4.3.3.7). Genes: dapA (EV187_0062, A0A4Q7MHH4)
  L-aspartate 4-semialdehyde + pyruvate = (2S,4S)-4-hydroxy-2,3,4,5-tetrahydrodipicolinate + H2O + H(+) [RHEA:34171]
Step 4 of 4: 4-hydroxy-tetrahydrodipicolinate reductase (EC 1.17.1.8). Genes: dapB (EV187_0071, A0A4V2EZT9)
  (S)-2,3,4,5-tetrahydrodipicolinate + NADP(+) + H2O = (2S,4S)-4-hydroxy-2,3,4,5-tetrahydrodipicolinate + NADPH + H(+) [RHEA:35331]
  (S)-2,3,4,5-tetrahydrodipicolinate + NAD(+) + H2O = (2S,4S)-4-hydroxy-2,3,4,5-tetrahydrodipicolinate + NADH + H(+) [RHEA:35323]

Sub-pathway: LL-2,6-diaminopimelate from (S)-tetrahydrodipicolinate (succinylase route)
Step 1 of 3: 2,3,4,5-tetrahydropyridine-2,6-dicarboxylate N-succinyltransferase (EC 2.3.1.117). Genes: dapD (EV187_1468, A0A4Q7MCH1)
  (S)-2,3,4,5-tetrahydrodipicolinate + succinyl-CoA + H2O = (S)-2-succinylamino-6-oxoheptanedioate + CoA [RHEA:17325]

Sub-pathway: DL-2,6-diaminopimelate from LL-2,6-diaminopimelate
Step 1 of 1: diaminopimelate epimerase (EC 5.1.1.7). Genes: dapF (EV187_0045, A0A4Q7MHF6)
  (2S,6S)-2,6-diaminopimelate = meso-2,6-diaminopimelate [RHEA:15393]

Sub-pathway: L-lysine from DL-2,6-diaminopimelate
Step 1 of 1: diaminopimelate decarboxylase (EC 4.1.1.20). Genes: lysA (EV187_0242, A0A4Q7MHW8)
  meso-2,6-diaminopimelate + H(+) = L-lysine + CO2 [RHEA:15101]
